Heme O biosynthesis in Streptomyces mobaraensis

Class: Porphyrin-containing compound metabolism. Proteins placed by automatic annotation (unreviewed entries).

Sub-pathway: heme O from protoheme
Step 1 of 1: heme o synthase (EC 2.5.1.141). Genes: ctaB (FRZ00_18430, A0A5N5W7A2)
  heme b + (2E,6E)-farnesyl diphosphate + H2O = Fe(II)-heme o + diphosphate [RHEA:28070]
